Organism: Nonomuraea maritima. Proteins placed by automatic annotation (unreviewed entries).

Sub-pathway: UDP-N-acetyl-alpha-D-glucosamine from N-acetyl-alpha-D-glucosamine 1-phosphate
Step 1 of 1: UDP-N-acetylglucosamine diphosphorylase (EC 2.7.7.23); glucosamine-1-phosphate N-acetyltransferase (EC 2.3.1.157). Genes: glmU (SAMN05421874_10270, A0A1G8UDI3)
  N-acetyl-alpha-D-glucosamine 1-phosphate + UTP + H(+) = UDP-N-acetyl-alpha-D-glucosamine + diphosphate [RHEA:13509]
  alpha-D-glucosamine 1-phosphate + acetyl-CoA = N-acetyl-alpha-D-glucosamine 1-phosphate + CoA + H(+) [RHEA:13725]

Pathway: UDP-N-acetyl-alpha-D-glucosamine biosynthesis (nucleotide-sugar biosynthesis) in Nonomuraea maritima.
